A KEGG organism pathway
Organism: Aquella oligotrophica (Prokaryotes > Bacteria > Betaproteobacteria > Aquella)
Projected from a reference pathway through KEGG orthologs, so not all of it need apply to this organism.

Reaction sequence 1:
1) Acetyl-CoA <=> Acetyl phosphate. Acetyl-CoA + Orthophosphate <=> CoA + Acetyl phosphate (R00230, EC 2.3.1.8). Catalysed by phosphate acetyltransferase: CUN60_10695, CUN60_04745.
2) Acetyl phosphate <=> Acetate. ATP + Acetate <=> ADP + Acetyl phosphate (R00315, EC 2.7.2.1). Catalysed by acetate kinase: CUN60_10690, CUN60_02055.

Reaction sequence 2:
1) Phosphoenolpyruvate + CO2 => Oxaloacetate. Orthophosphate + Oxaloacetate <=> H2O + Phosphoenolpyruvate + CO2 (R00345, EC 4.1.1.31). Catalysed by phosphoenolpyruvate carboxylase: CUN60_08900.
2) Oxaloacetate <=> (S)-Malate. (S)-Malate + NAD+ <=> Oxaloacetate + NADH + H+ (R00342, EC 1.1.1.37). Catalysed by malate dehydrogenase: CUN60_00190.

Further reactions:
- Pyruvate + Thiamin diphosphate => 2-(alpha-Hydroxyethyl)thiamine diphosphate. Pyruvate + Thiamin diphosphate <=> 2-(alpha-Hydroxyethyl)thiamine diphosphate + CO2 (R00014, EC 1.2.4.1). Catalysed by pyruvate dehydrogenase E1 component: aceE (CUN60_11895).
- 2-(alpha-Hydroxyethyl)thiamine diphosphate + Enzyme N6-(lipoyl)lysine <=> [Dihydrolipoyllysine-residue acetyltransferase] S-acetyldihydrolipoyllysine + Thiamin diphosphate (R03270, EC 1.2.4.1). Catalysed by pyruvate dehydrogenase E1 component: aceE.
- Enzyme N6-(dihydrolipoyl)lysine <=> Enzyme N6-(lipoyl)lysine. Enzyme N6-(dihydrolipoyl)lysine + NAD+ <=> Enzyme N6-(lipoyl)lysine + NADH + H+ (R07618, EC 1.8.1.4). Catalysed by dihydrolipoyl dehydrogenase: lpdA (CUN60_01685), lpdA (CUN60_10325).
- (S)-Malate <=> Pyruvate + CO2. (S)-Malate + NADP+ <=> Pyruvate + CO2 + NADPH + H+ (R00216, EC 1.1.1.40). Catalysed by malate dehydrogenase (oxaloacetate-decarboxylating)(NADP+): CUN60_08295.
- Pyruvate <=> Phosphoenolpyruvate. ATP + Pyruvate + H2O <=> AMP + Phosphoenolpyruvate + Orthophosphate (R00199, EC 2.7.9.2). Catalysed by pyruvate, water dikinase: CUN60_12130.
- Phosphoenolpyruvate => Pyruvate. ATP + Pyruvate <=> ADP + Phosphoenolpyruvate (R00200, EC 2.7.1.40). Catalysed by pyruvate kinase: pyk (CUN60_09785).
- Acetate <=> Acetyl adenylate. ATP + Acetate <=> Diphosphate + Acetyl adenylate (R00316, EC 6.2.1.1). Catalysed by acetyl-CoA synthetase: acs (CUN60_04945).
- Acetyl adenylate <=> Acetyl-CoA. Acetyl adenylate + CoA <=> AMP + Acetyl-CoA (R00236, EC 6.2.1.1). Catalysed by acetyl-CoA synthetase: acs.
- Acetyl-CoA => Acetoacetyl-CoA. 2 Acetyl-CoA <=> CoA + Acetoacetyl-CoA (R00238, EC 2.3.1.9). Catalysed by acetyl-CoA C-acetyltransferase: CUN60_01815.
- (S)-Malate <=> Pyruvate. (S)-Malate + NAD+ <=> Pyruvate + CO2 + NADH + H+ (R00214, EC 1.1.1.38). Catalysed by malate dehydrogenase (oxaloacetate-decarboxylating): CUN60_02885.
- Acetyl-CoA => Malonyl-CoA. ATP + Acetyl-CoA + HCO3- <=> ADP + Orthophosphate + Malonyl-CoA (R00742, EC 6.4.1.2). Catalysed by acetyl-CoA carboxylase, biotin carboxylase subunit: accC (CUN60_05955); acetyl-CoA carboxylase carboxyl transferase subunit alpha: CUN60_03860; acetyl-CoA carboxylase carboxyl transferase subunit beta: CUN60_05395; acetyl-CoA carboxylase biotin carboxyl carrier protein: CUN60_05960.
- Acetyl-CoA => alpha-Isopropylmalate. alpha-Isopropylmalate + CoA <=> Acetyl-CoA + 3-Methyl-2-oxobutanoic acid + H2O (R01213, EC 2.3.3.13). Catalysed by 2-isopropylmalate synthase: CUN60_08225, CUN60_04010.
- (R)-Lactate => Pyruvate. (R)-Lactate + Acceptor <=> Pyruvate + Reduced acceptor (R00297, EC 1.1.99.6). Catalysed by D-lactate dehydrogenase: CUN60_07370.
- Phosphoenolpyruvate => Pyruvate. Nucleoside triphosphate + Pyruvate <=> NDP + Phosphoenolpyruvate (R02320, EC 2.7.1.40). Catalysed by pyruvate kinase: pyk.
- (S)-Malate <=> Fumarate. (S)-Malate <=> Fumarate + H2O (R01082, EC 4.2.1.2). Catalysed by fumarate hydratase, class I: CUN60_05390; fumarate hydratase, class II: fumC (CUN60_03895).
- Acetaldehyde <=> Acetate. Acetaldehyde + NAD+ + H2O <=> Acetate + NADH + H+ (R00710, EC 1.2.1.3). Catalysed by aldehyde dehydrogenase (NAD+): CUN60_11150.
- (R)-S-Lactoylglutathione => (R)-Lactate. (R)-S-Lactoylglutathione + H2O <=> Glutathione + (R)-Lactate (R01736, EC 3.1.2.6). Catalysed by hydroxyacylglutathione hydrolase: gloB (CUN60_02305).
- (R)-Lactaldehyde <=> Methylglyoxal. (R)-Lactaldehyde + NAD+ <=> Methylglyoxal + NADH + H+ (R02527, EC 1.1.1.79). Catalysed by glyoxylate/hydroxypyruvate reductase: CUN60_10430.
- (R)-S-Lactoylglutathione <=> Methylglyoxal. (R)-S-Lactoylglutathione <=> Glutathione + Methylglyoxal (R02530, EC 4.4.1.5). Catalysed by lactoylglutathione lyase: gloA (CUN60_02310).

Compounds on the reference map, across all species:
Pyruvate; Acetyl-CoA; Acetate; Oxaloacetate; Succinate; Formate; Thiamin diphosphate; Phosphoenolpyruvate; Malonyl-CoA; Acetaldehyde; Fumarate; (S)-Malate; (S)-Lactate; Acetyl phosphate; (R)-Lactate; Acetoacetyl-CoA; (S)-Lactaldehyde; Ethanol; Methylglyoxal; (R)-Lactaldehyde; (R)-2-Hydroxybutane-1,2,4-tricarboxylate; (R)-2-Ethylmalate; alpha-Isopropylmalate; Acetylenedicarboxylate; (R)-S-Lactoylglutathione; 2-Hydroxyethylenedicarboxylate; 2-(alpha-Hydroxyethyl)thiamine diphosphate; Acetyl adenylate; 2-Propylmalate; Enzyme N6-(lipoyl)lysine; Enzyme N6-(dihydrolipoyl)lysine; [Dihydrolipoyllysine-residue acetyltransferase] S-acetyldihydrolipoyllysine

This pathway is Pyruvate metabolism - Aquella oligotrophica.
KEGG pathway nba00620
Class: Metabolism > Carbohydrate metabolism

Modules complete in this genome:
- Phosphate acetyltransferase-acetate kinase pathway, acetyl-CoA => acetate (M00579)
- CAM (Crassulacean acid metabolism), dark (M00168)

Related pathways:
- Glycolysis / Gluconeogenesis; Citrate cycle (TCA cycle); Fatty acid biosynthesis; Alanine, aspartate and glutamate metabolism; Glycine, serine and threonine metabolism; Valine, leucine and isoleucine biosynthesis; Lysine biosynthesis; Glyoxylate and dicarboxylate metabolism; Propanoate metabolism; Butanoate metabolism; Nicotinate and nicotinamide metabolism
